One subsystem of EMBL GEMs Gordonia soli NBRC 108243, a genome-scale metabolic model of Gordonia soli NBRC 108243: 17 reactions and 33 genes.
The model file names no subsystems; reactions are grouped by the subsystem or pathway that their identifiers have in BiGG, VMH, KEGG or MetaCyc, so a group may be only a fragment of its pathway.

1. Cytochrome oxidase bd (ubiquinol-8: 2 protons)
   2 H+ [cytosol] + 0.5 O2 [cytosol] + Ubiquinol-8 [cytosol] => H2O [cytosol] + Ubiquinone-8 [cytosol] + 2 H+ [extracellular space]
   Genes: WP_007620535.1 and WP_007620536.1 and WP_007620538.1 and WP_083862706.1

2. Glucose dehydrogenase (ubiquinone-8 as acceptor) (periplasm)
   Ubiquinone-8 [cytosol] + D-Glucose [periplasm] + H2O [periplasm] => Ubiquinol-8 [cytosol] + D-Gluconate [periplasm] + H+ [periplasm]
   Genes: WP_007616293.1

3. L-Lactate dehydrogenase (ubiquinone), EC 1.1.2.3
   L-Lactate + Ubiquinone-8 => Pyruvate + Ubiquinol-8  (cytosol)
   Genes: WP_007617851.1 or WP_007622105.1

4. Pyruvate oxidase
   H2O + Pyruvate + Ubiquinone-8 => Acetate + CO2 + Ubiquinol-8  (cytosol)
   Genes: WP_007623055.1

5. L-Lactate dehydrogenase (menaquinone), EC 1.1.2.3
   L-Lactate + Menaquinone 8 => Menaquinol 8 + Pyruvate  (cytosol)
   Genes: WP_007617851.1 or WP_007622105.1

6. NADH dehydrogenase (menaquinone-8 & 0 protons)
   H+ + Menaquinone 8 + NADH => Menaquinol 8 + NAD+  (cytosol)
   Genes: WP_007620932.1 or WP_007623650.1 or WP_007625334.1

7. NADH dehydrogenase (ubiquinone-8 )
   H+ + NADH + Ubiquinone-8 => NAD+ + Ubiquinol-8  (cytosol)
   Genes: WP_007620932.1 or WP_007622979.1 or WP_007623650.1

8. NADH dehydrogenase (demethylmenaquinone-8 & 0 protons)
   2-Demethylmenaquinone 8 + H+ + NADH => 2-Demethylmenaquinol 8 + NAD+  (cytosol)
   Genes: WP_007620932.1 or WP_007623650.1

9. NADPH Quinone Reductase (Ubiquinone-8)
   H+ + NADPH + Ubiquinone-8 => NADP+ + Ubiquinol-8  (cytosol)
   Genes: WP_007617108.1 or WP_007621174.1 or WP_040511246.1

10. NADPH Quinone Reductase (Menaquinone-8)
   H+ + Menaquinone 8 + NADPH => Menaquinol 8 + NADP+  (cytosol)
   Genes: WP_007625334.1 or WP_040511246.1

11. NADPH Quinone Reductase (2-Demethylmenaquinone-8)
   2-Demethylmenaquinone 8 + H+ + NADPH => 2-Demethylmenaquinol 8 + NADP+  (cytosol)
   Genes: WP_040511246.1

12. NAD transhydrogenase, EC 1.6.1.3
   NAD+ + NADPH => NADH + NADP+  (cytosol)
   Genes: WP_007621758.1 or (WP_007617819.1 and WP_007617820.1 and WP_007617822.1)

13. Nitrite Reductase (NADH), EC 1.7.1.4
   5 H+ + 3 NADH + Nitrite => 2 H2O + 3 NAD+ + Ammonium  (cytosol)
   Genes: WP_007616972.1 and WP_007616973.1 and WP_007622393.1

14. QRr
   H+ + NADPH + Ubiquinone => NADP+ + Ubiquinol  (cytosol)
   Genes: WP_007619179.1

15. Thioredoxin reductase (NADPH), EC 1.8.1.9
   H+ + NADPH + Oxidized thioredoxin => NADP+ + Reduced thioredoxin  (cytosol)
   Genes: WP_007617306.1 or WP_007617641.1 or WP_007623969.1

16. CYO1a
   2 H+ [cytosol] + 2 Ferricytochrome c [cytosol] + Ubiquinol [cytosol] => 2 H+ [extracellular space] + 2 Ferrocytochrome c C42H53FeN8O6S2 [cytosol] + Ubiquinone [cytosol]
   Genes: WP_007622671.1 and WP_007622673.1 and WP_040510830.1

17. CYO1b
   0.5 O2 + 2 Ferrocytochrome c C42H53FeN8O6S2 => H2O + 2 Ferricytochrome c  (cytosol)
   Genes: WP_007621181.1 and WP_007622660.1 and WP_007622677.1 and WP_040508934.1

Genes: WP_007622671.1, WP_007622673.1, WP_040510830.1, WP_007621181.1, WP_007622660.1, WP_007622677.1, WP_040508934.1, WP_007620535.1, WP_007620536.1, WP_007620538.1, WP_083862706.1, WP_007616293.1, WP_007617851.1, WP_007622105.1, WP_007620932.1, WP_007623650.1, WP_007625334.1, WP_007622979.1, WP_007617108.1, WP_007621174.1, WP_040511246.1, WP_007621758.1, WP_007617819.1, WP_007617820.1, WP_007617822.1, WP_007616972.1, WP_007616973.1, WP_007622393.1, WP_007623055.1, WP_007619179.1, WP_007617306.1, WP_007617641.1, WP_007623969.1

Subsystem: Oxidative Phosphorylation